A KEGG organism pathway
Organism: Lawsonibacter asaccharolyticus (Prokaryotes > Bacteria > Clostridia > Lawsonibacter)
Derived from the reference map by orthology, which does not show that the pathway is active here.

Reactions:
  D-Ribulose 5-phosphate <=> D-Xylulose 5-phosphate (R01529, EC 5.1.3.1). Catalysed by ribulose-phosphate 3-epimerase: rpe (L9O85_12375).
  D-Arabinose <=> D-Ribulose (R01577, EC 5.3.1.3). Catalysed by L-fucose/D-arabinose isomerase: L9O85_01980.
  D-Ribulose 1-phosphate <=> Glycerone phosphate + Glycolaldehyde (R12696, EC 4.1.2.17). Catalysed by L-fuculose-phosphate aldolase: L9O85_14385, L9O85_14945.

Name of this pathway: Pentose and glucuronate interconversions - Lawsonibacter asaccharolyticus
KEGG pathway lasa00040
Class: Metabolism > Carbohydrate metabolism
